# GOLM2
Organism: Homo sapiens
Evidence: text mining, prediction, high-throughput screens or automatic expansion of pathway diagrams; not curated as such by hand
Identifier: Q6P4E1
Protein name: Protein GOLM2

Text-mined or predicted regulation:
Transcription factors without a cited paper, each regulates transcription of GOLM2: BACH1, IRF4, RFX1 [ReMap, DoRothEA confidence D]; BRCA1, ELK4, JUND, ZBTB33 [ENCODE-proximal]; CEBPA, CTCF, EGR1, FOS, HNF4A, SOX2, STAT1, TFAP2C [PAZAR, DoRothEA confidence D]; ETS1 [ARACNe-GTEx, PAZAR, DoRothEA confidence D]; ZZZ3 [ENCODE-proximal, ReMap, DoRothEA confidence D]